Organism: Faecalibacillus faecis. Proteins placed by automatic annotation (unreviewed entries).

Sub-pathway: L-glutamate 5-semialdehyde from L-glutamate
Step 1 of 2: glutamate 5-kinase (EC 2.7.2.11). Genes: proB (C7U55_05070, A0A2T3G0G0)
  L-glutamate + ATP = L-glutamyl 5-phosphate + ADP [RHEA:14877]
Step 2 of 2: glutamate-5-semialdehyde dehydrogenase (EC 1.2.1.41). Genes: proA (C7U55_05075, A0A2T3G0F5)
  L-glutamate 5-semialdehyde + phosphate + NADP(+) = L-glutamyl 5-phosphate + NADPH + H(+) [RHEA:19541]

Sub-pathway: L-proline from L-glutamate 5-semialdehyde
Step 1 of 1: pyrroline-5-carboxylate reductase (EC 1.5.1.2). Genes: proC (C7U55_07125, A0A2T3FYN7)
  L-proline + NADP(+) = (S)-1-pyrroline-5-carboxylate + NADPH + 2 H(+) [RHEA:14109]
  L-proline + NAD(+) = (S)-1-pyrroline-5-carboxylate + NADH + 2 H(+) [RHEA:14105]

Pathway: L-proline biosynthesis (amino-acid biosynthesis) in Faecalibacillus faecis.
